One subsystem of EMBL GEMs Methylophaga lonarensis MPL, a genome-scale metabolic model of Methylophaga lonarensis MPL: 18 reactions and 22 genes.
The model file names no subsystems; reactions are grouped by the subsystem or pathway that their identifiers have in BiGG, VMH, KEGG or MetaCyc, so a group may be only a fragment of its pathway.

- Ethanol + NADP+ <=> Acetaldehyde + H+ + NADPH in the cytosol. Alcohol dehydrogenase (ethanol, NADP) (EC 1.1.1.1, 1.1.1.184, 1.1.1.2), encoded by WP_009726499.1 or WP_009726526.1.
- D-Glycerate 2-phosphate <=> H2O + Phosphoenolpyruvate in the cytosol. Enolase (EC 4.2.1.11), encoded by WP_009727002.1.
- ADP + H+ + Phosphoenolpyruvate => ATP + Pyruvate in the cytosol. Pyruvate kinase (EC 2.7.1.40), encoded by WP_009726544.1 or WP_009727038.1.
- CoA + NAD+ + Pyruvate => Acetyl-CoA + CO2 + NADH in the cytosol. Pyruvate dehydrogenase (EC 2.3.1.12), encoded by WP_009726769.1 and WP_009726770.1 and WP_009726771.1.
- ATP + H2O + Pyruvate => AMP + 2 H+ + Phosphoenolpyruvate + Phosphate in the cytosol. Phosphoenolpyruvate synthase (EC 2.7.9.2), encoded by WP_009726658.1.
- D-Fructose 1,6-bisphosphate <=> Dihydroxyacetone phosphate + Glyceraldehyde 3-phosphate in the cytosol. Fructose-bisphosphate aldolase (EC 4.1.2.13), encoded by WP_009727039.1.
- Dihydroxyacetone phosphate <=> Glyceraldehyde 3-phosphate in the cytosol. Triose-phosphate isomerase (EC 5.3.1.1), encoded by WP_040577047.1.
- D-Fructose 6-phosphate <=> Dihydroxyacetone + Glyceraldehyde 3-phosphate in the cytosol. Fructose 6-phosphate aldolase (EC 4.1.2), no gene assigned.
- Glyceraldehyde 3-phosphate + NAD+ + Phosphate <=> 3-Phospho-D-glyceroyl phosphate + H+ + NADH in the cytosol. Glyceraldehyde-3-phosphate dehydrogenase (EC 1.2.1.59), encoded by WP_009726644.1 or WP_009727036.1.
- 3-Phospho-D-glyceroyl phosphate + H+ + NADPH => Glyceraldehyde 3-phosphate + NADP+ + Phosphate in the cytosol. Glyceraldehyde-3-phosphate dehydrogenase (NAD(P)+) (phosphorylating) (EC 1.2.1.59), encoded by WP_009726644.1.
- 3-Phospho-D-glycerate + ATP <=> 3-Phospho-D-glyceroyl phosphate + ADP in the cytosol. Phosphoglycerate kinase (EC 2.7.2.3), encoded by WP_009727037.1.
- D-Fructose 1,6-bisphosphate + H2O => D-Fructose 6-phosphate + Phosphate in the cytosol. Fructose-bisphosphatase (EC 3.1.3.11), encoded by WP_009725835.1.
- D-Glucose 6-phosphate <=> D-Fructose 6-phosphate in the cytosol. Glucose-6-phosphate isomerase (EC 5.3.1.9), encoded by WP_009727106.1.
- ATP + D-Glucose => ADP + D-Glucose 6-phosphate + H+ in the cytosol. Hexokinase (D-glucose:ATP) (EC 2.7.1.2), encoded by WP_009727514.1.
- D-Glycerate 2-phosphate <=> 3-Phospho-D-glycerate in the cytosol. Phosphoglycerate mutase (EC 5.4.2.12), encoded by WP_009725815.1 or WP_009726902.1.
- Glycogen + Phosphate => D-Glucose 1-phosphate in the cytosol. Glycogen phosphorylase, encoded by WP_009726322.1.
- ATP + D-Glucose 1-phosphate + H+ => ADPglucose + Diphosphate in the cytosol. Glucose-1-phosphate adenylyltransferase (EC 2.7.7.27), encoded by WP_009727108.1.
- ADPglucose => ADP + Glycogen + H+ in the cytosol. Glycogen synthase (ADPGlc) (EC 2.4.1.21), encoded by WP_009727501.1.

Genes: WP_009726499.1, WP_009726526.1, WP_009727002.1, WP_009727039.1, WP_009725835.1, WP_009726644.1, WP_009727036.1, WP_009726322.1, WP_009727501.1, WP_009727108.1, WP_009727514.1, WP_009726769.1, WP_009726770.1, WP_009726771.1, WP_009727106.1, WP_009727037.1, WP_009725815.1, WP_009726902.1, WP_009726658.1, WP_009726544.1, WP_009727038.1, WP_040577047.1

Subsystem: Glycolysis / Gluconeogenesis